One subsystem of EMBL GEMs Rickettsia prowazekii str Madrid E, a genome-scale metabolic model of Rickettsia prowazekii str Madrid E: 26 reactions and 11 genes.
The model file names no subsystems; reactions are grouped by the subsystem or pathway that their identifiers have in BiGG, VMH, KEGG or MetaCyc, so a group may be only a fragment of its pathway.

- D-Ribulose 5-phosphate <=> D-Arabinose 5-phosphate in the cytosol. Arabinose-5-phosphate isomerase (EC 5.3.1.13), encoded by NP_220881.1.
- N-acetylmuramate 6-phosphate + H2O => N-Acetyl-D-glucosamine 6-phosphate + D-Lactate in the cytosol. N-acetylmuramate 6-phosphate hydrolase (EC 4.2.1.126), no gene assigned.
- N-Acetyl-D-mannosamine 6-phosphate <=> N-Acetyl-D-glucosamine 6-phosphate in the cytosol. N-acetylmannosamine 6-phosphate epimerase (EC 5.1.3.9), no gene assigned.
- N-Acetylneuraminate => N-Acetyl-D-mannosamine + Pyruvate in the cytosol. N-Acetylneuraminate lyase (EC 4.1.3.3), no gene assigned.
- N-Acetyl-D-mannosamine + ATP => N-Acetyl-D-mannosamine 6-phosphate + ADP + H+ in the cytosol. N-acetyl-D-mannosamine kinase (EC 2.7.1.60), no gene assigned.
- Methylisocitrate <=> Pyruvate + Succinate in the cytosol. Methylisocitrate lyase (EC 4.1.3.30), no gene assigned.
- Methanol + NAD+ <=> Formaldehyde + H+ + NADH in the cytosol. Alcohol dehydrogenase (methanol) (EC 1.1.1.244), no gene assigned.
- D Arabinose <=> D-Ribulose in the cytosol. L-fucose isomerase (EC 5.3.1.3), encoded by NP_220682.1.
- L-Arabinose <=> L-Ribulose in the cytosol. L-arabinose isomerase (EC 5.3.1.4), no gene assigned.
- ATP + L-Ribulose => ADP + H+ + L-Ribulose 5-phosphate in the cytosol. L-ribulokinase (L-ribulose) (EC 2.7.1.16), no gene assigned.
- L-Ribulose 5-phosphate <=> D-Xylulose 5-phosphate in the cytosol. L-ribulose-phosphate 4-epimerase (EC 5.1.3.4), encoded by NP_220869.1.
- H2O + Cyclic diguanosine monophosphate => H+ + 5-Phosphoguanylyl(3->5)guanosine in the cytosol. 3,5-cyclic-nucleotide phosphodiesterase, encoded by NP_220465.1 or NP_220631.1 or NP_220934.1.
- ATP + D-Galactose <=> ADP + Alpha-D-Galactose 1-phosphate + H+ in the cytosol. Galactokinase (EC 2.7.1.6), no gene assigned.
- Glycolate + Ubiquinone-8 => Glyoxylate + Ubiquinol-8 in the cytosol. Glycolate oxidase, no gene assigned.
- ATP + Glycerol => ADP + Glycerol 3-phosphate + H+ in the cytosol. Glycerol kinase (EC 2.7.1.30), no gene assigned.
- Glycerol 3-phosphate + NADP+ <=> Dihydroxyacetone phosphate + H+ + NADPH in the cytosol. Glycerol-3-phosphate dehydrogenase (NADP) (EC 1.1.1.94), encoded by NP_220823.1.
- H2O + Oxaloacetate + Propanoyl-CoA => 2-Methylcitrate + CoA + H+ in the cytosol. 2-methylcitrate synthase (EC 2.3.3.5), no gene assigned.
- 2-Methylcitrate => Cis-2-Methylaconitate + H2O in the cytosol. 2-methylcitrate dehydratase (EC 4.2.1.79), no gene assigned.
- Cis-2-Methylaconitate + H2O <=> Methylisocitrate in the cytosol. 2-methylisocitrate dehydratase (EC 4.2.1.99), encoded by NP_221149.1.
- D-Glucose 1-phosphate <=> D-Glucose 6-phosphate in the cytosol. Phosphoglucomutase (EC 5.4.2.5), no gene assigned.
- D-Mannose 1-phosphate <=> D-Mannose 6-phosphate in the cytosol. Phosphomannomutase (EC 5.4.2.8), encoded by NP_220885.1.
- H2O + Alpha,alpha'-Trehalose 6-phosphate => Phosphate + Trehalose in the cytosol. Trehalose-phosphatase (EC 3.1.3.12), encoded by NP_220502.1.
- H2O + Trehalose => 2 D-Glucose in the cytosol. Alpha,alpha-trehalase (EC 3.2.1.28), no gene assigned.
- UDPglucose <=> UDPgalactose in the cytosol. UDPglucose 4-epimerase (EC 5.1.3.2), encoded by NP_220716.1.
- 4-Methyl-2-oxopentanoate + CoA + Ferredoxin (oxidized form 4:2) <=> CO2 + H+ + Isovaleryl-CoA + Ferredoxin (reduced form 4:2) in the cytosol. 4-methyl-2-oxopentaoate dehydrogenase (ferredoxin), no gene assigned.
- (S)-3-Methyl-2-oxopentanoate + CoA + Ferredoxin (oxidized form 4:2) <=> CO2 + H+ + 2-Methylbutanoyl-CoA + Ferredoxin (reduced form 4:2) in the cytosol. 3-methyl-2-oxopentanoate dehydrogenase (ferredoxin), no gene assigned.

Subsystem: Alternate Carbon Metabolism